MapMan bin: Phytohormone action > strigolactone > perception and signal transduction > signal transducer (KUF1)
Species: Physcomitrium patens
Database: MapMan bin assignment (MapMan store resource 542)
Identifier: 11.9.2.4
Parent bin: Phytohormone action > strigolactone > perception and signal transduction

Genes assigned to this bin (4):
pp3c7_18490v3.1, pp3c2_34130v3.1, pp3c1_5280v3.1, pp3c11_9470v3.1
